Fatty acid biosynthesis in Pachyramphus minor

Class: Lipid metabolism. Proteins placed by automatic annotation (unreviewed entries).

Member: 3-hydroxyacyl-[acyl-carrier-protein] dehydratase (EC 4.2.1.59); 3-oxoacyl-[acyl-carrier-protein] reductase (EC 1.1.1.100); beta-ketoacyl-[acyl-carrier-protein] synthase I (EC 2.3.1.41); [acyl-carrier-protein] S-malonyltransferase (EC 2.3.1.39); enoyl-[acyl-carrier-protein] reductase (NADPH, Re-specific) (EC 1.3.1.39); enoyl-[acyl-carrier-protein] reductase (EC 1.3.1.104); oleoyl-[acyl-carrier-protein] hydrolase (EC 3.1.2.14); [acyl-carrier-protein] S-acetyltransferase (EC 2.3.1.38). Genes: Fasn (PACMIN_R14925, A0A7K5D757)
  a (3R)-hydroxyacyl-[ACP] = a (2E)-enoyl-[ACP] + H2O [RHEA:13097]
  (3R)-hydroxydecanoyl-[ACP] = (2E)-decenoyl-[ACP] + H2O [RHEA:41860]
  a (3R)-hydroxyacyl-[ACP] + NADP(+) = a 3-oxoacyl-[ACP] + NADPH + H(+) [RHEA:17397]
  a fatty acyl-[ACP] + malonyl-[ACP] + H(+) = a 3-oxoacyl-[ACP] + holo-[ACP] + CO2 [RHEA:22836]
  holo-[ACP] + malonyl-CoA = malonyl-[ACP] + CoA [RHEA:41792]
  octanoyl-[ACP] + malonyl-[ACP] + H(+) = 3-oxodecanoyl-[ACP] + holo-[ACP] + CO2 [RHEA:41852]
  decanoyl-[ACP] + malonyl-[ACP] + H(+) = 3-oxododecanoyl-[ACP] + holo-[ACP] + CO2 [RHEA:41868]
  dodecanoyl-[ACP] + malonyl-[ACP] + H(+) = 3-oxotetradecanoyl-[ACP] + holo-[ACP] + CO2 [RHEA:41884]
  tetradecanoyl-[ACP] + malonyl-[ACP] + H(+) = 3-oxohexadecanoyl-[ACP] + holo-[ACP] + CO2 [RHEA:41900]
  hexanoyl-[ACP] + malonyl-[ACP] + H(+) = 3-oxooctanoyl-[ACP] + holo-[ACP] + CO2 [RHEA:41836]
  butanoyl-[ACP] + malonyl-[ACP] + H(+) = 3-oxohexanoyl-[ACP] + holo-[ACP] + CO2 [RHEA:41820]
  a 2,3-saturated acyl-[ACP] + NADP(+) = a (2E)-enoyl-[ACP] + NADPH + H(+) [RHEA:22564]
  (3R)-hydroxyhexadecanoyl-[ACP] = (2E)-hexadecenoyl-[ACP] + H2O [RHEA:41908]
  3-oxobutanoyl-[ACP] + NADPH + H(+) = (3R)-hydroxybutanoyl-[ACP] + NADP(+) [RHEA:41804]
  (2E)-butenoyl-[ACP] + NADPH + H(+) = butanoyl-[ACP] + NADP(+) [RHEA:41812]
  (3R)-hydroxydodecanoyl-[ACP] = (2E)-dodecenoyl-[ACP] + H2O [RHEA:41876]
  3-oxohexadecanoyl-[ACP] + NADPH + H(+) = (3R)-hydroxyhexadecanoyl-[ACP] + NADP(+) [RHEA:41904]
  (3R)-hydroxyhexanoyl-[ACP] = (2E)-hexenoyl-[ACP] + H2O [RHEA:41828]
  3-oxodecanoyl-[ACP] + NADPH + H(+) = (3R)-hydroxydecanoyl-[ACP] + NADP(+) [RHEA:41856]
  (3R)-hydroxyoctanoyl-[ACP] = (2E)-octenoyl-[ACP] + H2O [RHEA:41844]
  3-oxooctanoyl-[ACP] + NADPH + H(+) = (3R)-hydroxyoctanoyl-[ACP] + NADP(+) [RHEA:41840]
  3-oxohexanoyl-[ACP] + NADPH + H(+) = (3R)-hydroxyhexanoyl-[ACP] + NADP(+) [RHEA:41824]
  hexadecanoyl-[ACP] + malonyl-[ACP] + H(+) = 3-oxooctadecanoyl-[ACP] + holo-[ACP] + CO2 [RHEA:41916]
  (3R)-hydroxybutanoyl-[ACP] = (2E)-butenoyl-[ACP] + H2O [RHEA:41808]
  (3R)-hydroxytetradecanoyl-[ACP] = (2E)-tetradecenoyl-[ACP] + H2O [RHEA:41892]
  (2E)-tetradecenoyl-[ACP] + NADPH + H(+) = tetradecanoyl-[ACP] + NADP(+) [RHEA:41896]
  3-oxododecanoyl-[ACP] + NADPH + H(+) = (3R)-hydroxydodecanoyl-[ACP] + NADP(+) [RHEA:41872]
  (2E)-octenoyl-[ACP] + NADPH + H(+) = octanoyl-[ACP] + NADP(+) [RHEA:41848]
  (3R)-hydroxyoctadecanoyl-[ACP] = (2E)-octadecenoyl-[ACP] + H2O [RHEA:41924]
  (2E)-octadecenoyl-[ACP] + NADPH + H(+) = octadecanoyl-[ACP] + NADP(+) [RHEA:41928]
  acetyl-[ACP] + malonyl-[ACP] + H(+) = 3-oxobutanoyl-[ACP] + holo-[ACP] + CO2 [RHEA:41800]
  3-oxotetradecanoyl-[ACP] + NADPH + H(+) = (3R)-hydroxytetradecanoyl-[ACP] + NADP(+) [RHEA:41888]
  tetradecanoyl-[ACP] + H2O = tetradecanoate + holo-[ACP] + H(+) [RHEA:30123]
  3-oxooctadecanoyl-[ACP] + NADPH + H(+) = (3R)-hydroxyoctadecanoyl-[ACP] + NADP(+) [RHEA:41920]
  (2E)-decenoyl-[ACP] + NADPH + H(+) = decanoyl-[ACP] + NADP(+) [RHEA:41864]
  (2E)-dodecenoyl-[ACP] + NADPH + H(+) = dodecanoyl-[ACP] + NADP(+) [RHEA:41880]
  holo-[ACP] + acetyl-CoA = acetyl-[ACP] + CoA [RHEA:41788]
  hexadecanoyl-[ACP] + H2O = hexadecanoate + holo-[ACP] + H(+) [RHEA:41932]
  (2E)-hexenoyl-[ACP] + NADPH + H(+) = hexanoyl-[ACP] + NADP(+) [RHEA:41832]
  (2E)-hexadecenoyl-[ACP] + NADPH + H(+) = hexadecanoyl-[ACP] + NADP(+) [RHEA:41912]
Member: [acyl-carrier-protein] S-malonyltransferase (EC 2.3.1.39). Genes: Mcat (PACMIN_R03960, A0A7K5DHM5)
  holo-[ACP] + malonyl-CoA = malonyl-[ACP] + CoA [RHEA:41792]
Member: very-long-chain (3R)-3-hydroxyacyl-CoA dehydratase (EC 4.2.1.134). Genes: Hacd3 (PACMIN_R05285, A0A7K5D885), Hacd2 (PACMIN_R00551, A0A7K5DAQ4), Hacd1 (PACMIN_R11530, A0A7K5DFC5), Hacd4 (PACMIN_R13101, A0A7K5DPJ4)
  a very-long-chain (3R)-3-hydroxyacyl-CoA = a very-long-chain (2E)-enoyl-CoA + H2O [RHEA:45812]
  (3R)-hydroxyhexadecanoyl-CoA = (2E)-hexadecenoyl-CoA + H2O [RHEA:39159]
